GDP-L-fucose biosynthesis via de novo pathway in Allolucifera butyrica

Class: Nucleotide-sugar biosynthesis. Proteins placed by automatic annotation (unreviewed entries).

Sub-pathway: GDP-L-fucose from GDP-alpha-D-mannose
Step 2 of 2: GDP-L-fucose synthase (EC 1.1.1.271). Genes: fcl (LUCI_3084, A0A498R9H4)
  GDP-beta-L-fucose + NADP(+) = GDP-4-dehydro-alpha-D-rhamnose + NADPH + H(+) [RHEA:18885]
